One subsystem of Gut microbiome atlas model msp_1826, a genome-scale metabolic model of unclassified Barnesiellaceae (metagenomic species pangenome msp_1826): 4 reactions.
The model file names no subsystems; reactions are grouped by the subsystem or pathway that their identifiers have in BiGG, VMH, KEGG or MetaCyc, so a group may be only a fragment of its pathway.

1. L-Aspartate 1-carboxy-lyase, EC 4.1.1.11, 4.1.1.15
   L-Aspartate + H+ → CO2 + beta-Alanine  (cytosol)

2. (R)-Pantoate:beta-alanine ligase (AMP-forming), EC 6.3.2.1
   ATP + beta-Alanine + Pantoate → PPi + AMP + PAN  (cytosol)

3. beta-Aminopropion aldehyde:NAD+ oxidoreductase, EC 1.2.1.3
   H2O + NAD + 3-Aminopropanal → NADH + 2 H+ + beta-Alanine  (cytosol)

4. Propanoyl-CoA:(acceptor) 2,3-oxidoreductase, EC 1.3.99.3
   Acrylyl-CoA + FADH2 → FAD + Propionyl-CoA  (cytosol)

Subsystem: beta-Alanine metabolism